# PH01000006G2680 targets

Organism: Phyllostachys heterocycla
Source: PlantRegMap
Method: promoter motif matches that lie in conserved elements or pass the FunTFBS conservation filter

Targets with a functional binding site (FunTFBS) (47):
PH01004497G0040, PH01000733G0260, PH01000300G0110, PH01000077G1540, PH01002022G0060, PH01001724G0360, PH01001566G0280, PH01001281G0080, PH01000407G0060, PH01000027G0400, PH01001101G0300, PH01001255G0360, PH01000438G0800, PH01000439G0170, PH01005469G0070, PH01005513G0010, PH01001546G0260, PH01000675G0030, PH01002076G0320, PH01000029G2170, PH01000157G0450, PH01000019G0480, PH01000024G0900, PH01000204G0250, PH01001209G0040,
PH01000379G0560, PH01001910G0100, PH01000354G0190, PH01003446G0140, PH01002302G0070, PH01000690G0310, PH01001051G0170, PH01000118G1330, PH01003147G0100, PH01000986G0460, PH01000225G0190, PH01003003G0230, PH01000178G1160, PH01000868G0480, PH01003579G0080, PH01000052G0290, PH01002321G0200, PH01000384G0860, PH01000961G0710, PH01003232G0110, PH01000618G0900, PH01001281G0090

Targets with a motif in a conserved element (170):
PH01000000G3890, PH01000001G5130, PH01000004G1550, PH01000004G3640, PH01000012G1880, PH01000013G0290, PH01000015G2120, PH01000015G2470, PH01000019G1710, PH01000020G1080, PH01000026G0900, PH01000028G0160, PH01000036G0860, PH01000038G1330, PH01000038G1340, PH01000039G0870, PH01000040G2000, PH01000050G1870, PH01000053G2340, PH01000056G0160, PH01000058G1180, PH01000062G1700, PH01000064G1730, PH01000071G1220, PH01000080G0090,
PH01000080G1070, PH01000081G1240, PH01000084G1920, PH01000086G1460, PH01000097G1770, PH01000098G0490, PH01000101G1030, PH01000103G1680, PH01000123G1050, PH01000129G0300, PH01000135G0110, PH01000135G0980, PH01000139G0420, PH01000144G1610, PH01000145G1450, PH01000176G0670, PH01000193G0970, PH01000199G1030, PH01000218G1080, PH01000224G0880, PH01000230G0210, PH01000243G0160, PH01000252G0880, PH01000263G0270, PH01000268G0130,
PH01000272G0710, PH01000288G0160, PH01000290G0020, PH01000290G0440, PH01000291G0100, PH01000300G1100, PH01000306G1110, PH01000306G1120, PH01000324G1160, PH01000364G0520, PH01000364G1140, PH01000374G0210, PH01000378G0440, PH01000383G0390, PH01000390G0450, PH01000391G0210, PH01000407G0800, PH01000427G0800, PH01000428G0330, PH01000439G0060, PH01000445G0440, PH01000447G0450, PH01000467G0250, PH01000490G0040, PH01000551G0190,
PH01000567G0350, PH01000584G0630, PH01000617G0620, PH01000648G0840, PH01000669G0620, PH01000675G0100, PH01000712G0460, PH01000716G0610, PH01000729G0100, PH01000732G0570, PH01000748G0300, PH01000754G0010, PH01000775G0130, PH01000803G0010, PH01000828G0460, PH01000840G0650, PH01000873G0200, PH01000875G0030, PH01000924G0590, PH01000926G0380, PH01000933G0620, PH01000936G0050, PH01001008G0490, PH01001034G0440, PH01001046G0060,
PH01001050G0370, PH01001090G0480, PH01001095G0280, PH01001105G0500, PH01001125G0500, PH01001170G0500, PH01001197G0530, PH01001205G0030, PH01001226G0550, PH01001244G0140, PH01001272G0220, PH01001283G0360, PH01001285G0150, PH01001288G0390, PH01001427G0390, PH01001450G0410, PH01001536G0090, PH01001592G0030, PH01001601G0060, PH01001601G0450, PH01001619G0100, PH01001621G0250, PH01001634G0130, PH01001662G0040, PH01001668G0090,
PH01001775G0330, PH01001857G0160, PH01002017G0200, PH01002055G0300, PH01002057G0210, PH01002165G0280, PH01002304G0120, PH01002373G0150, PH01002392G0200, PH01002405G0050, PH01002428G0300, PH01002448G0200, PH01002488G0280, PH01002495G0110, PH01002508G0050, PH01002560G0300, PH01002570G0170, PH01002727G0030, PH01002743G0180, PH01002744G0230, PH01002911G0040, PH01002976G0070, PH01003110G0010, PH01003205G0030, PH01003206G0110,
PH01003247G0200, PH01003628G0010, PH01003703G0160, PH01003790G0160, PH01003883G0030, PH01003893G0130, PH01003898G0090, PH01003903G0070, PH01004026G0140, PH01004133G0080, PH01004200G0090, PH01004247G0090, PH01004617G0060, PH01004643G0060, PH01004770G0010, PH01005325G0010, PH01005493G0010, PH01005958G0010, PH01006890G0020, PH01007067G0010
